A KEGG organism pathway
Organism: Ruegeria conchae (Prokaryotes > Bacteria > Alphaproteobacteria > Ruegeria)
The steps and any description are KEGG's general ones. This genome's genes are matched to them by orthology.

## Reaction sequence 1
Step 1: Phosphoenolpyruvate + D-Erythrose 4-phosphate => 2-Dehydro-3-deoxy-D-arabino-heptonate 7-phosphate. Phosphoenolpyruvate + D-Erythrose 4-phosphate + H2O <=> 2-Dehydro-3-deoxy-D-arabino-heptonate 7-phosphate + Orthophosphate (R01826, EC 2.5.1.54). Catalysed by 3-deoxy-7-phosphoheptulonate synthase: K3740_08575.
Step 2: 2-Dehydro-3-deoxy-D-arabino-heptonate 7-phosphate => 3-Dehydroquinate. 2-Dehydro-3-deoxy-D-arabino-heptonate 7-phosphate <=> 3-Dehydroquinate + Orthophosphate (R03083, EC 4.2.3.4). Catalysed by 3-dehydroquinate synthase: aroB (K3740_07280).
Step 3: 3-Dehydroquinate <=> 3-Dehydroshikimate. 3-Dehydroquinate <=> 3-Dehydroshikimate + H2O (R03084, EC 4.2.1.10). Catalysed by 3-dehydroquinate dehydratase II: aroQ (K3740_08475).
Step 4: 3-Dehydroshikimate <=> Shikimate. Shikimate + NADP+ <=> 3-Dehydroshikimate + NADPH + H+ (R02413, EC 1.1.1.25). Catalysed by shikimate dehydrogenase: K3740_18210.
Step 5: Shikimate => Shikimate 3-phosphate. ATP + Shikimate <=> ADP + Shikimate 3-phosphate (R02412, EC 2.7.1.71). Catalysed by shikimate kinase: K3740_07275.
Step 6: Shikimate 3-phosphate <=> 5-O-(1-Carboxyvinyl)-3-phosphoshikimate. Phosphoenolpyruvate + Shikimate 3-phosphate <=> Orthophosphate + 5-O-(1-Carboxyvinyl)-3-phosphoshikimate (R03460, EC 2.5.1.19). Catalysed by 3-phosphoshikimate 1-carboxyvinyltransferase: aroA (K3740_14500).
Step 7: 5-O-(1-Carboxyvinyl)-3-phosphoshikimate => Chorismate. 5-O-(1-Carboxyvinyl)-3-phosphoshikimate <=> Chorismate + Orthophosphate (R01714, EC 4.2.3.5). Catalysed by chorismate synthase: aroC (K3740_17465).

## Reaction sequence 2
Step 1: Chorismate => Anthranilate. Chorismate + Ammonia <=> Anthranilate + Pyruvate + H2O (R00985, EC 4.1.3.27). Catalysed by anthranilate synthase component I: trpE (K3740_09160); anthranilate synthase component II: K3740_09170. Alternatively: Chorismate + L-Glutamine <=> Anthranilate + Pyruvate + L-Glutamate (R00986, EC 4.1.3.27). Catalysed by anthranilate synthase component I: trpE; anthranilate synthase component II: K3740_09170.
Step 2: Anthranilate <=> N-(5-Phospho-D-ribosyl)anthranilate. N-(5-Phospho-D-ribosyl)anthranilate + Diphosphate <=> Anthranilate + 5-Phospho-alpha-D-ribose 1-diphosphate (R01073, EC 2.4.2.18). Catalysed by anthranilate phosphoribosyltransferase: trpD (K3740_09175).
Step 3: N-(5-Phospho-D-ribosyl)anthranilate <=> 1-(2-Carboxyphenylamino)-1-deoxy-D-ribulose 5-phosphate (R03509, EC 5.3.1.24). Catalysed by phosphoribosylanthranilate isomerase: K3740_14460.
Step 4: 1-(2-Carboxyphenylamino)-1-deoxy-D-ribulose 5-phosphate <=> Indoleglycerol phosphate. 1-(2-Carboxyphenylamino)-1-deoxy-D-ribulose 5-phosphate <=> Indoleglycerol phosphate + CO2 + H2O (R03508, EC 4.1.1.48). Catalysed by indole-3-glycerol phosphate synthase: trpC (K3740_09180).
Step 5: Indoleglycerol phosphate <=> L-Tryptophan. L-Serine + Indoleglycerol phosphate <=> L-Tryptophan + D-Glyceraldehyde 3-phosphate + H2O (R02722, EC 4.2.1.20). Catalysed by tryptophan synthase alpha chain: trpA (K3740_14415); tryptophan synthase beta chain: trpB (K3740_14450).

## Reaction sequence 3
Step 1: Chorismate <=> Prephenate (R01715, EC 5.4.99.5). Catalysed by chorismate mutase: K3740_03785.
Step 2: Prephenate => Phenylpyruvate. Prephenate <=> Phenylpyruvate + H2O + CO2 (R01373, EC 4.2.1.51, 4.2.1.91). Catalysed by cyclohexadienyl dehydratase: K3740_22100; prephenate dehydratase: K3740_15535.
Step 3: Phenylpyruvate <=> L-Phenylalanine. L-Phenylalanine + 2-Oxoglutarate <=> Phenylpyruvate + L-Glutamate (R00694, EC 2.6.1.1, 2.6.1.9). Catalysed by aspartate aminotransferase: K3740_06060; aspartate aminotransferase: K3740_18810; histidinol-phosphate aminotransferase: K3740_04905, hisC (K3740_13600), K3740_13850, K3740_22470.

## Further reactions
- Prephenate <=> 3-(4-Hydroxyphenyl)pyruvate. Prephenate + NAD+ <=> 3-(4-Hydroxyphenyl)pyruvate + CO2 + NADH + H+ (R01728, EC 1.3.1.12). Catalysed by cyclohexadieny/prephenate dehydrogenase: K3740_13595.
- 3-(4-Hydroxyphenyl)pyruvate <=> L-Tyrosine. L-Tyrosine + 2-Oxoglutarate <=> 3-(4-Hydroxyphenyl)pyruvate + L-Glutamate (R00734, EC 2.6.1.1, 2.6.1.9). Catalysed by aspartate aminotransferase: K3740_06060; aspartate aminotransferase: K3740_18810; histidinol-phosphate aminotransferase: K3740_04905, hisC, K3740_13850, K3740_22470.
- L-Arogenate => L-Tyrosine. L-Arogenate + NAD+ <=> L-Tyrosine + CO2 + NADH + H+ (R00732, EC 1.3.1.43). Catalysed by cyclohexadieny/prephenate dehydrogenase: K3740_13595.
- L-Arogenate => L-Phenylalanine. L-Arogenate <=> L-Phenylalanine + H2O + CO2 (R00691, EC 4.2.1.51, 4.2.1.91). Catalysed by cyclohexadienyl dehydratase: K3740_22100; prephenate dehydratase: K3740_15535.
- 3-Dehydroshikimate => 3,4-Dihydroxybenzoate. 3-Dehydroshikimate <=> 3,4-Dihydroxybenzoate + H2O (R01627, EC 4.2.1.118). Catalysed by 3-dehydroshikimate dehydratase: K3740_00460.
- Indoleglycerol phosphate <=> Indole. Indoleglycerol phosphate <=> Indole + D-Glyceraldehyde 3-phosphate (R02340, EC 4.2.1.20). Catalysed by tryptophan synthase alpha chain: trpA; tryptophan synthase beta chain: trpB.
- Indole => L-Tryptophan. L-Serine + Indole <=> L-Tryptophan + H2O (R00674, EC 4.2.1.20). Catalysed by tryptophan synthase alpha chain: trpA; tryptophan synthase beta chain: trpB.

The pathway described above: Phenylalanine, tyrosine and tryptophan biosynthesis - Ruegeria conchae
KEGG pathway rcon00400
Class: Metabolism > Amino acid metabolism

## Modules complete in this genome
- Shikimate pathway, phosphoenolpyruvate + erythrose-4P => chorismate (M00022)
- Tryptophan biosynthesis, chorismate => tryptophan (M00023)
